Glutathione biosynthesis in Fuerstiella marisgermanici

Class: Sulfur metabolism. Proteins placed by automatic annotation (unreviewed entries).

Sub-pathway: glutathione from L-cysteine and L-glutamate
Step 2 of 2: glutathione synthase (EC 6.3.2.3). Genes: gshB (Fuma_03157, A0A1P8WHJ7)
  gamma-L-glutamyl-L-cysteine + glycine + ATP = glutathione + ADP + phosphate + H(+) [RHEA:13557]
